Organism: Enterococcus termitis. Proteins placed by automatic annotation (unreviewed entries).

Sub-pathway: FAD from FMN
Step 1 of 1: FAD synthase (EC 2.7.7.2); riboflavin kinase (EC 2.7.1.26). Genes: BCR25_02570 (A0A1E5H6Z1)
  FMN + ATP + H(+) = FAD + diphosphate [RHEA:17237]
  riboflavin + ATP = FMN + ADP + H(+) [RHEA:14357]

Pathway: FAD biosynthesis (cofactor biosynthesis) in Enterococcus termitis.
